phosphate acquisition

Organism: Dianthus caryophyllus
Source: CarnationCyc enzyme list, placed on PMN pathways by enzyme name (computationally predicted pathway/genome database)

Reaction steps:
1. a phosphate monoester + H2O => an alcohol + phosphate (EC 3.1.3.2; ACID-PHOSPHATASE-RXN)
   enzyme: acid phosphatase / phosphotransferase, encoded by DCA49883, DCA17457, DCA43696, DCA37658, DCA36169, DCA36199, DCA36217, DCA60716, DCA38461, DCA20233, DCA4505, DCA55639, DCA30399, DCA45567, DCA30689, DCA10662, DCA30802, DCA7481, DCA11102, DCA52797, DCA46216, DCA11644, DCA41221, DCA47511, DCA33019, DCA33244, DCA13733, DCA13738, DCA13739, DCA33473, DCA33643, DCA15335, DCA49073, DCA49075

Genes (34): DCA49883, DCA17457, DCA43696, DCA37658, DCA36169, DCA36199, DCA36217, DCA60716, DCA38461, DCA20233, DCA4505, DCA55639, DCA30399, DCA45567, DCA30689, DCA10662, DCA30802, DCA7481, DCA11102, DCA52797, DCA46216, DCA11644, DCA41221, DCA47511, DCA33019, DCA33244, DCA13733, DCA13738, DCA13739, DCA33473, DCA33643, DCA15335, DCA49073, DCA49075

Identifier: PWY-6348
Pathway class: Phosphorus Compound Metabolism
Evidence in the reference record: computational

Summary (from the reference record of this pathway):
General Background Plant growth and development requires macro and micronutrients, some of which are available only from external sources like the soil in which they grow. Phosphorous is one such essential macronutrient, it is usually absorbed and utilized by the plants in the form of phosphate (also known as inorganic phosphate, or Pi) [PMID 18713395]. Many soils are deficient in phosphate, leading to phosphate starvation for plants growing in them. Plants develop several strategies to overcome phosphate limitation, including morphological, biochemical and physiological responses to enhance the acquisition of this vital macronutrient. These combined responses enhance the chances of plants to survive the prospects of phosphate starvation. Due to continous leaching, ancient soils are known to become limited in the availability of phosphate. Once absorbed, the phosphate is utilized inside the cells at optimum cellular concentration for the various developmental and biochemical processes. Phosphate acquisition is a complicated process and has various modified routes. The phosphate homeostasis is maintained by acquisition, limited consumption and effective recycling, when the supply and demand is not equitable. The molecular basis for these strategies is being studied in a number of species [PMID 19168668]. The Gulf Ryegrass is an ideal model plant as it hyperaccumulates phosphate utilizing multiple acquisition and mobilization systems under varying phosphate regimes [PMID 1882180]. In some plants the chief enzymes that partcipate in the transport and recycling of phosphate are developmentally regulated [PMID 12021284]. About This Pathway The Purple Acid Phosphatases (PAP's) are said to play a role in phosphate salvaging when cells are depleted or starved of phosphate and under oxidative stress. Thus PAP's are crucial for the cellular metabolism and energy transduction processes. PAP's have also been isolated from mammalian and fungal sources, although the physiological function of these enzymes has yet to be established [PMID 10510276]. Genes encoding such enzymes are also present in some bacteria, including cyanobacteria, but their role is not clear. It has been suggested that they prevent damage caused by generated by invaded host cells (mycobacteria) or by the light-harvesting complex (cyanobacteria) [PMID 11024303]. However, the enzyme of Burkholderia cenocepacia J2315 is induced by lack of phosphate and excreted from the cell, suggesting it may be involved in phosphate acquisition [PMID 19376213]. The PAP enzymes may exist in two forms: the inactive purple form, where the redox-active iron is in the ferric state, and the active pink form, where the iron is reduced to the ferrous state.The PAP's are expressed in a tissue specific manner and often exist as isozymes [PMID 16244908, 15375722]. The isozymes exhibit variation in molecular structure, substrate specficity and localization. Some PAP's, such as alkaline peroxidase / purple acid phosphatase from Solanum lycopersicum, are multifunctional enzymes that have both a purple acid phosphatase and an alkaline peroxidase function. These enzymes are hypothesized to function in the production of reactive oxygen species (ROS) [PMID 12473124]. The phosphatase and oxygen radical-generating activities of PAP's are functionally independent, similar to those of mammalian PAP [PMID 11890682].
